# RNA biosynthesis > RNA polymerase II-dependent transcription > upstream transcription pausing

Organism: Avicennia marina
Source: MapMan bin assignment (PLAZA 5.0)

RNA biosynthesis > RNA polymerase II-dependent transcription > upstream transcription pausing > regulatory protein (BDR) (2):
- MSTRG.11738
- MSTRG.14000

Identifier: 15.3.7
Parent bin: RNA biosynthesis > RNA polymerase II-dependent transcription
Child terms with annotated genes: RNA biosynthesis > RNA polymerase II-dependent transcription > upstream transcription pausing > regulatory protein (BDR) (2)
